Gut microbiome atlas model msp_0363: genome-scale metabolic model of Bacteroides cutis (metagenomic species pangenome msp_0363)
An automatically built model of a metagenomic species pangenome from the Human Gut Microbiome Atlas. It has no gene rules.

The model has 1832 reactions, 1768 metabolites and 0 genes. Metabolites by compartment: cytosol 1615, boundary 149, extracellular 3, extracellularC 1.
The model file names no subsystems; reactions are grouped by the subsystem or pathway that their identifiers have in BiGG, VMH, KEGG or MetaCyc, so a group may be only a fragment of its pathway.

Subsystems (reactions, genes):
- Reactions with no subsystem: 537, 0
- Transport: 161, 0
- Exchange and demand reactions: 139, 0
- Purine metabolism: 65, 0
- Pyrimidine metabolism: 48, 0
- Fatty acid biosynthesis: 43, 0
- Porphyrin and chlorophyll metabolism: 41, 0
- Amino sugar and nucleotide sugar metabolism: 26, 0
- Cysteine and methionine metabolism: 26, 0
- Glycine, serine and threonine metabolism: 24, 0
- Glycolysis / Gluconeogenesis: 22, 0
- Alanine, aspartate and glutamate metabolism: 20, 0
- Arginine and proline metabolism: 20, 0
- Galactose metabolism: 20, 0
- Metabolism of xenobiotics by cytochrome P450: 19, 0
- Starch and sucrose metabolism: 18, 0
- Phenylalanine, tyrosine and tryptophan biosynthesis: 18, 0
- Aminoacyl-tRNA biosynthesis: 18, 0
- Nicotinate and nicotinamide metabolism: 17, 0
- Valine, leucine and isoleucine degradation: 17, 0
- One carbon pool by folate: 17, 0
- Folate biosynthesis: 16, 0
- Ubiquinone and other terpenoid-quinone biosynthesis: 16, 0
- Terpenoid backbone biosynthesis: 16, 0
- Pentose and glucuronate interconversions: 15, 0
- Lysine biosynthesis: 15, 0
- Glycerolipid metabolism: 15, 0
- Pentose phosphate pathway: 15, 0
- Pantothenate and CoA biosynthesis: 13, 0
- Pyruvate metabolism: 13, 0
- Glycerophospholipid metabolism: 13, 0
- Propanoate metabolism: 13, 0
- Valine, leucine and isoleucine biosynthesis: 13, 0
- Histidine metabolism: 13, 0
- Citrate cycle (TCA cycle): 12, 0
- Vitamin B6 metabolism: 12, 0
- Steroid hormone biosynthesis: 12, 0
- Lipopolysaccharide biosynthesis: 12, 0
- Drug metabolism - other enzymes: 12, 0
- Riboflavin metabolism: 11, 0
- Glyoxylate and dicarboxylate metabolism: 11, 0
- Fructose and mannose metabolism: 11, 0
- Thiamine metabolism: 10, 0
- Fatty Acid Degradation: 10, 0
- Glutathione metabolism: 9, 0
- Peptidoglycan biosynthesis: 9, 0
- Streptomycin biosynthesis: 8, 0
- Selenocompound metabolism: 7, 0
- Butanoate metabolism: 6, 0
- Sphingolipid metabolism: 6, 0
- Primary bile acid biosynthesis: 6, 0
- Fatty acid elongation: 6, 0
- Sulfur metabolism: 5, 0
- Tryptophan metabolism: 5, 0
- Biotin metabolism: 5, 0
- Inositol phosphate metabolism: 5, 0
- Taurine and hypotaurine metabolism: 4, 0
- D-Glutamine and D-glutamate metabolism: 4, 0
- Lysine degradation: 4, 0
- beta-Alanine metabolism: 4, 0
- Methane metabolism: 4, 0
- Phosphonate and phosphinate metabolism: 4, 0
- Phenylalanine metabolism: 4, 0
- Tyrosine metabolism: 4, 0
- Lipoic acid metabolism: 4, 0
- D-Alanine metabolism: 3, 0
- alpha-Linolenic acid metabolism: 3, 0
- Nitrotoluene degradation: 3, 0
- Retinol metabolism: 3, 0
- Nitrogen metabolism: 2, 0
- Carbon fixation in photosynthetic organisms: 2, 0
- L-idonate degradation: 2, 0
- Cyanoamino acid metabolism: 2, 0
- Penicillin and cephalosporin biosynthesis: 2, 0
- Phenylpropanoid biosynthesis: 2, 0
- Atrazine degradation: 2, 0
- Butirosin and neomycin biosynthesis: 2, 0
- Limonene and pinene degradation: 2, 0
- Polyketide sugar unit biosynthesis: 2, 0
- Naphthalene degradation: 2, 0
- Arachidonic acid metabolism: 2, 0
- glycine betaine biosynthesis IV (from glycine): 2, 0
- tetrahydropteridine recycling: 2, 0
- Ether lipid metabolism: 2, 0
- Ascorbate and aldarate metabolism: 2, 0
- Chloroalkane and chloroalkene degradation: 2, 0
- (aminomethyl)phosphonate degradation: 1, 0
- Tropane, piperidine and pyridine alkaloid biosynthesis: 1, 0
- nylon-6 oligomer degradation: 1, 0
- pyruvate fermentation to acetate and lactate I: 1, 0
- superoxide radicals degradation: 1, 0
- glucose and glucose-1-phosphate degradation: 1, 0
- superpathway of chorismate metabolism: 1, 0
- S-methyl-5-thio-alpha-D-ribose 1-phosphate degradation II: 1, 0
- pentose phosphate pathway (oxidative branch) I: 1, 0
- sorbitol biosynthesis II: 1, 0
- beta-alanine biosynthesis II: 1, 0
- glycerol degradation V: 1, 0
- choline-O-sulfate degradation: 1, 0
- Synthesis and degradation of ketone bodies: 1, 0
- superpathway of (Kdo)2-lipid A biosynthesis: 1, 0
- succinoglycan biosynthesis: 1, 0
- 4-hydroxyphenylacetate degradation: 1, 0
- sedoheptulose bisphosphate bypass: 1, 0
- homospermidine biosynthesis: 1, 0
- L-lysine biosynthesis I: 1, 0
- C5-Branched dibasic acid metabolism: 1, 0
- phenylmercury acetate degradation: 1, 0
- methylglyoxal degradation VI: 1, 0
- Benzoate degradation: 1, 0
- superpathway of seleno-compound metabolism: 1, 0
- lactose degradation II: 1, 0
- Aminobenzoate degradation: 1, 0
- Chlorocyclohexane and chlorobenzene degradation: 1, 0
- Styrene degradation: 1, 0
- poly(ribitol phosphate) wall teichoic acid biosynthesis I (B. subtilis): 1, 0
- unsaturated, even numbered fatty acid beta-oxidation: 1, 0
- Biosynthesis of ansamycins: 1, 0
- Biosynthesis of vancomycin group antibiotics: 1, 0
- colanic acid building blocks biosynthesis: 1, 0
- oxalate degradation II: 1, 0
- long-chain fatty acid activation: 1, 0
- N-Glycan biosynthesis: 1, 0
- S-adenosyl-L-methionine cycle I: 1, 0
- Glycosphingolipid biosynthesis - ganglio series: 1, 0
- UREA CYCLE: 1, 0
- vancomycin resistance I: 1, 0
- Biosynthesis of unsaturated fatty acids: 1, 0
- Geraniol degradation: 1, 0
- enterobacterial common antigen biosynthesis: 1, 0
- superpathway of cytosolic glycolysis (plants), pyruvate dehydrogenase and TCA cycle: 1, 0
- superpathway of fatty acid biosynthesis II (plant): 1, 0
- palmitate biosynthesis I (animals and fungi): 1, 0
- superpathway of branched chain amino acid biosynthesis: 1, 0
- spermine and spermidine degradation I: 1, 0
- superpathway of phospholipid biosynthesis I (bacteria): 1, 0
- Flavone and flavonol biosynthesis: 1, 0
- 1,5-anhydrofructose degradation: 1, 0
- Drug metabolism - cytochrome P450: 1, 0
- Fluorobenzoate degradation: 1, 0
- sulfide oxidation III (persulfide dioxygenase): 1, 0
- ketogluconate metabolism: 1, 0
- ATP biosynthesis: 1, 0
- L-leucine degradation I: 1, 0

Biomass reaction Biomass_Bacteria: 54.613 H2O + 59.98 ATP + 0.001787 NAD + 4.5e-05 NADH + 0.000335 NADPH + 0.000112 NADP + 0.000168 CoA + 0.01128 NH3 + 0.000223 FAD + 0.000223 Pyridoxal phosphate + 0.000223 S-Adenosyl-L-methionine + 0.000279 Acetyl-CoA + 0.2557 L-Glutamate + 0.000223 Heme + 0.003008 Mn2+ + 0.5953 Glycine + 0.003008 Zn2+ + 0.4991 L-Alanine + 0.2091 GTP + 0.3334 L-Lysine + 0.2342 L-Aspartate + 0.000223 GSH + 0.00376 Sulfate + 0.2874 L-Arginine + 0.1298 CTP + 0.2557 L-Glutamine + 0.2097 L-Serine + 0.000223 TPP + 0.003008 Cu2+ + 0.1493 L-Methionine + 0.1401 UTP + 0.004512 Ca2+ + 0.05523 L-Tryptophan + 0.18 L-Phenylalanine + 0.134 L-Tyrosine + 3.1e-05 Malonyl-CoA + 9.8e-05 Succinyl-CoA + 0.08899 L-Cysteine + 0.000223 Tetrahydrofolate + 0.004512 Cl- + 0.4378 L-Leucine + 0.02481 dATP + 0.03327 Putrescine + 0.0921 L-Histidine + 0.000223 5-10-Methylenetetrahydrofolate + 0.2148 L-Proline + 0.2342 L-Asparagine + 0.003008 Co2+ + 0.4119 L-Valine + 0.2465 L-Threonine + 0.000223 10-Formyltetrahydrofolate + 0.000223 Chorismate + 0.000223 Riboflavin + 0.02561 dGTP + 0.007519 Mg + 0.006744 Spermidine + 0.2823 L-Isoleucine + 0.000223 5-Methyltetrahydrofolate + 0.02561 dCTP + 0.02481 TTP + 0.000223 Siroheme + 5.5e-05 Bactoprenyl diphosphate + 0.006767 Fe2+ + 0.006767 fe3 + 0.001345 two linked disacharide tripeptide murein units (uncrosslinked, middle of chain) + 0.000605 two disacharide linked murein units, tripeptide crosslinked tetrapeptide (A2pm->D-ala) (middle of chain) + 0.005381 two linked disacharide tetrapeptide murein units (uncrosslinked, middle of chain) + 0.005448 two disacharide linked murein units, tetrapeptide corsslinked tetrapeptide (A2pm->D-ala) (middle of chain) + 0.000673 three disacharide linked murein units (tetrapeptide crosslinked tetrapeptide (A2pm->D-ala) & tetrapeptide corsslinked tetrapeptide (A2pm->D-ala)) (middle of chain) => 59.81 ADP + 58.8062 Phosphate + 0.7498 PPi + 59.81 H+ + Biomass